Urea cycle in Chelonia mydas

Class: Nitrogen metabolism. Proteins placed by automatic annotation (unreviewed entries).

Sub-pathway: (N(omega)-L-arginino)succinate from L-aspartate and L-citrulline
Step 1 of 1: argininosuccinate synthase (EC 6.3.4.5). Genes: UY3_08255 (M7BRG0)
  L-citrulline + L-aspartate + ATP = 2-(N(omega)-L-arginino)succinate + AMP + diphosphate + H(+) [RHEA:10932]

Not placed at a step:
Other members. Genes: UY3_11240 (M7B3G9)
